A KEGG organism pathway
Organism: Candidatus Electrothrix sp. GW3-4 (Prokaryotes > Bacteria > Thermodesulfobacteriota > Electrothrix)
Genes are placed on KEGG's reference pathway by orthology. The organism may not use every step.
Only part of this genome's gene assignments is listed here.

Reactions:
UDP-N-acetyl-alpha-D-glucosamine => UDP-N-acetyl-3-(1-carboxyvinyl)-D-glucosamine. Phosphoenolpyruvate + UDP-N-acetyl-alpha-D-glucosamine <=> UDP-N-acetyl-3-(1-carboxyvinyl)-D-glucosamine + Orthophosphate (R00660, EC 2.5.1.7). Catalysed by UDP-N-acetylglucosamine 1-carboxyvinyltransferase: murA (WGN25_10310).
UDP-N-acetylmuramoyl-L-alanine => UDP-N-acetylmuramoyl-L-alanyl-D-glutamate. ATP + UDP-N-acetylmuramoyl-L-alanine + D-Glutamate <=> ADP + Orthophosphate + UDP-N-acetylmuramoyl-L-alanyl-D-glutamate (R02783, EC 6.3.2.9). Catalysed by UDP-N-acetylmuramoylalanine--D-glutamate ligase: murD (WGN25_17045).
UDPMurNAc(oyl-L-Ala-D-gamma-Glu-L-Lys-D-Ala-D-Ala) + di-trans,poly-cis-Undecaprenyl phosphate => MurAc(oyl-L-Ala-D-gamma-Glu-L-Lys-D-Ala-D-Ala)-diphospho-undecaprenol. UDPMurNAc(oyl-L-Ala-D-gamma-Glu-L-Lys-D-Ala-D-Ala) + di-trans,poly-cis-Undecaprenyl phosphate <=> UMP + MurAc(oyl-L-Ala-D-gamma-Glu-L-Lys-D-Ala-D-Ala)-diphospho-undecaprenol (R05629, EC 2.7.8.13). Catalysed by phospho-N-acetylmuramoyl-pentapeptide-transferase: mraY (WGN25_20250).
MurAc(oyl-L-Ala-D-gamma-Glu-L-Lys-D-Ala-D-Ala)-diphospho-undecaprenol => Undecaprenyl-diphospho-N-acetylmuramoyl-(N-acetylglucosamine)-L-alanyl-gamma-D-glutamyl-L-lysyl-D-alanyl-D-alanine. MurAc(oyl-L-Ala-D-gamma-Glu-L-Lys-D-Ala-D-Ala)-diphospho-undecaprenol + UDP-N-acetyl-alpha-D-glucosamine <=> Undecaprenyl-diphospho-N-acetylmuramoyl-(N-acetylglucosamine)-L-alanyl-gamma-D-glutamyl-L-lysyl-D-alanyl-D-alanine + UDP (R05662, EC 2.4.1.227). Catalysed by UDP-N-acetylglucosamine--N-acetylmuramyl-(pentapeptide) pyrophosphoryl-undecaprenol N-acetylglucosamine transferase: murG (WGN25_17030).
UDP-N-acetylmuramoyl-L-alanyl-D-glutamyl-6-carboxy-L-lysyl-D-alanyl-D-alanine + di-trans,poly-cis-Undecaprenyl phosphate => Undecaprenyl-diphospho-N-acetylmuramoyl-L-alanyl-D-glutamyl-meso-2,6-diaminopimeloyl-D-alanyl-D-alanine. UDP-N-acetylmuramoyl-L-alanyl-D-glutamyl-6-carboxy-L-lysyl-D-alanyl-D-alanine + di-trans,poly-cis-Undecaprenyl phosphate <=> UMP + Undecaprenyl-diphospho-N-acetylmuramoyl-L-alanyl-D-glutamyl-meso-2,6-diaminopimeloyl-D-alanyl-D-alanine (R05630, EC 2.7.8.13). Catalysed by phospho-N-acetylmuramoyl-pentapeptide-transferase: mraY.
Undecaprenyl-diphospho-N-acetylmuramoyl-L-alanyl-D-glutamyl-meso-2,6-diaminopimeloyl-D-alanyl-D-alanine => Undecaprenyl-diphospho-N-acetylmuramoyl-(N-acetylglucosamine)-L-alanyl-D-glutamyl-meso-2,6-diaminopimeloyl-D-alanyl-D-alanine. Undecaprenyl-diphospho-N-acetylmuramoyl-L-alanyl-D-glutamyl-meso-2,6-diaminopimeloyl-D-alanyl-D-alanine + UDP-N-acetyl-alpha-D-glucosamine <=> Undecaprenyl-diphospho-N-acetylmuramoyl-(N-acetylglucosamine)-L-alanyl-D-glutamyl-meso-2,6-diaminopimeloyl-D-alanyl-D-alanine + UDP (R05032, EC 2.4.1.227). Catalysed by UDP-N-acetylglucosamine--N-acetylmuramyl-(pentapeptide) pyrophosphoryl-undecaprenol N-acetylglucosamine transferase: murG.
di-trans,poly-cis-Undecaprenyl diphosphate => di-trans,poly-cis-Undecaprenyl phosphate. di-trans,poly-cis-Undecaprenyl diphosphate + H2O <=> di-trans,poly-cis-Undecaprenyl phosphate + Orthophosphate (R05627, EC 3.6.1.27). Catalysed by undecaprenyl-diphosphatase: uppP (WGN25_14135).

Other genes on the map:
WGN25_20240: PASTA domain-containing protein [K03587; EC 3.4.16.4]
pbpC (WGN25_18750): penicillin-binding protein 1C [K05367; EC 2.4.99.28]
mrdA (WGN25_01765): penicillin-binding protein 2 [K05515; EC 3.4.16.4]
rodA (WGN25_01760): peptidoglycan glycosyltransferase [K05837; EC 2.4.99.28]

The pathway described above: Peptidoglycan biosynthesis - Candidatus Electrothrix sp. GW3-4
KEGG pathway elgw00550
Class: Metabolism > Glycan biosynthesis and metabolism
